Isomerases: intramolecular oxidoreductases (EC 5.3) in the metabolic network rhea_NEIG1 of Neisseria gonorrhoeae (strain ATCC 700825 / FA 1090)

- phosphoribosylanthranilate isomerase: 1-(2-carboxyphenylamino)-1-deoxy-D-ribulose 5-phosphate <=> N-(5-phospho-beta-D-ribosyl)anthranilate [generic compartment 1]. Genes: NGO0261. EC 5.3.1.24
- 1-(5-phosphoribosyl)-5-[(5-phosphoribosylamino)methylideneamino]imidazole-4-carboxamide isomerase: 1-(5-phospho-beta-D-ribosyl)-5-[(5-phospho-beta-D-ribosylamino)methylideneamino]imidazole-4-carboxamide <=> 5-[(5-phospho-1-deoxy-D-ribulos-1-ylimino)methylamino]-1-(5-phospho-beta-D-ribosyl)imidazole-4-carboxamide [generic compartment 1]. Genes: NGO0212. EC 5.3.1.16
- D-sedoheptulose-7-phosphate isomerase: D-glycero-alpha-D-manno-heptose 7-phosphate + D-glycero-beta-D-manno-heptose 7-phosphate <=> 2 D-sedoheptulose 7-phosphate [generic compartment 1]. Genes: NGO1986. EC 5.3.1.28
- glucose-6-phosphate isomerase: alpha-D-glucose 6-phosphate <=> beta-D-fructose 6-phosphate [generic compartment 1]. Genes: NGO0719 or NGO1668. EC 5.3.1.9
- ribose-5-phosphate isomerase: aldehydo-D-ribose 5-phosphate <=> D-ribulose 5-phosphate [generic compartment 1]. Genes: NGO0970. EC 5.3.1.6
